Glyoxylate and dicarboxylate metabolism - Elizabethkingia sp. 2-6
KEGG pathway elz00630
Organism: Elizabethkingia sp. 2-6 (Prokaryotes > Bacteria > Bacteroidota > Elizabethkingia)
Derived from the reference map by orthology, which does not show that the pathway is active here.
Class: Metabolism > Carbohydrate metabolism

Glyoxylate cycle (module M00012, complete in this genome)
1. Acetyl-CoA + Oxaloacetate <=> Citrate. Citrate + CoA <=> Acetyl-CoA + H2O + Oxaloacetate (R00351, EC 2.3.3.1). Catalysed by citrate synthase: FCS00_12680.
2. Citrate <=> cis-Aconitate. Citrate <=> cis-Aconitate + H2O (R01325, EC 4.2.1.3). Catalysed by aconitate hydratase: acnA (FCS00_01855), FCS00_11730.
3. cis-Aconitate <=> Isocitrate. Isocitrate <=> cis-Aconitate + H2O (R01900, EC 4.2.1.3). Catalysed by aconitate hydratase: acnA, FCS00_11730.
4. Isocitrate => Glyoxylate. Isocitrate <=> Succinate + Glyoxylate (R00479, EC 4.1.3.1). Catalysed by isocitrate/methylisocitrate lyase: aceA (FCS00_07690).
5. Acetyl-CoA + Glyoxylate <=> (S)-Malate. (S)-Malate + CoA <=> Acetyl-CoA + H2O + Glyoxylate (R00472, EC 2.3.3.9). Catalysed by malate synthase: aceB (FCS00_07695).
6. (S)-Malate <=> Oxaloacetate. (S)-Malate + NAD+ <=> Oxaloacetate + NADH + H+ (R00342, EC 1.1.1.37). Catalysed by malate dehydrogenase: FCS00_07340.

Propanoyl-CoA metabolism, propanoyl-CoA => succinyl-CoA (module M00741, partly present)
1. Propanoyl-CoA => (S)-Methylmalonyl-CoA. Reaction R01859. No gene is listed for this step.
2. (S)-Methylmalonyl-CoA => (R)-Methylmalonyl-CoA. (R)-Methylmalonyl-CoA <=> (S)-Methylmalonyl-CoA (R02765, EC 5.1.99.1). Catalysed by methylmalonyl-CoA/ethylmalonyl-CoA epimerase: mce (FCS00_15815).
3. (R)-Methylmalonyl-CoA <=> Succinyl-CoA (R00833, EC 5.4.99.2). Catalysed by methylmalonyl-CoA mutase: scpA (FCS00_11450), FCS00_19955.

Further reactions
* Acetyl-CoA => Acetoacetyl-CoA. 2 Acetyl-CoA <=> CoA + Acetoacetyl-CoA (R00238, EC 2.3.1.9). Catalysed by acetyl-CoA C-acetyltransferase: FCS00_06605, FCS00_06620, FCS00_19870.
* (2S)-Ethylmalonyl-CoA <=> (2R)-Ethylmalonyl-CoA (R09979, EC 5.1.99.1). Catalysed by methylmalonyl-CoA/ethylmalonyl-CoA epimerase: mce.
* 2-Phosphoglycolate => Glycolate. 2-Phosphoglycolate + H2O <=> Glycolate + Orthophosphate (R01334, EC 3.1.3.18). Catalysed by phosphoglycolate phosphatase: FCS00_16375.
* Hydrogen peroxide => Oxygen. 2 Hydrogen peroxide <=> Oxygen + 2 H2O (R00009, EC 1.11.1.6). Catalysed by catalase: FCS00_15005, FCS00_11810.
* Glycine => L-Serine. 5,10-Methylenetetrahydrofolate + Glycine + H2O <=> Tetrahydrofolate + L-Serine (R00945, EC 2.1.2.1). Catalysed by glycine hydroxymethyltransferase: FCS00_14645.
* Glycine => Ammonia. Glycine + Tetrahydrofolate + NAD+ <=> 5,10-Methylenetetrahydrofolate + Ammonia + CO2 + NADH + H+ (R01221, EC 1.4.1.27). Catalysed by glycine cleavage system P protein (glycine dehydrogenase): gcvP (FCS00_18190); dihydrolipoyl dehydrogenase: lpdA (FCS00_19145), lpdA (FCS00_06615), lpdA (FCS00_18445); glycine cleavage system T protein (aminomethyltransferase): gcvT (FCS00_00750); glycine cleavage system H protein: gcvH (FCS00_13735), gcvH (FCS00_14090).
* L-Glutamate => L-Glutamine. ATP + L-Glutamate + Ammonia <=> ADP + Orthophosphate + L-Glutamine (R00253, EC 6.3.1.2). Catalysed by glutamine synthetase: FCS00_04390.
* Acetate => Acetyl-CoA. ATP + Acetate + CoA <=> AMP + Diphosphate + Acetyl-CoA (R00235, EC 6.2.1.1). Catalysed by acetyl-CoA synthetase: acs (FCS00_00675).
* 4-Hydroxy-2-oxoglutarate <=> Pyruvate + Glyoxylate (R00470, EC 4.1.3.42). Catalysed by 2-dehydro-3-deoxyphosphogluconate aldolase / (4S)-4-hydroxy-2-oxoglutarate aldolase: FCS00_06135, FCS00_09660.

Compounds on the reference map, across all species
Oxygen; CO2; Ammonia; Pyruvate; Acetyl-CoA; L-Glutamate; 2-Oxoglutarate; Hydrogen peroxide; Acetate; Oxaloacetate; Glycine; Succinate; Glyoxylate; Formate; L-Glutamine; L-Serine; Succinyl-CoA; Propanoyl-CoA; Glycerone phosphate; Butanoyl-CoA; (S)-Malate; Citrate; Glycolate; Hydroxypyruvate; 3-Phospho-D-glycerate; Oxalate; D-Glycerate; Glycolaldehyde; Isocitrate; Oxalyl-CoA; Acetoacetyl-CoA; cis-Aconitate; meso-Tartaric acid; 2-Phospho-D-glycerate; (S)-Methylmalonyl-CoA; Formyl-CoA; Crotonoyl-CoA; Pentanoyl-CoA; (R,R)-Tartaric acid; Dihydroxyfumarate; 2-Phosphoglycolate; 4-Hydroxy-2-oxoglutarate; 2-Hydroxy-3-oxopropanoate; D-Ribulose 1,5-bisphosphate; (R)-Methylmalonyl-CoA; Ethylene glycol; Mesaconate; 3-Ethylmalate; 3-Oxalomalate; 3-Propylmalate; Formyl phosphate; 2-Hydroxy-3-oxoadipate; 2-Hydroxy-3-oxosuccinate; trans-2,3-Epoxysuccinate; (R)-3-Hydroxybutanoyl-CoA; L-threo-3-Methylaspartate; L-Malyl-CoA; L-erythro-3-Methylmalyl-CoA; 2-Methylfumaryl-CoA; N-Formylderivatives; (2S)-Ethylmalonyl-CoA; (2S)-Methylsuccinyl-CoA; (2R)-Ethylmalonyl-CoA; D-Ribulose 1-phosphate

Modules complete in this genome
* Glyoxylate cycle (M00012)
* Glycine cleavage system (M00621)

Related pathways
* Glycolysis / Gluconeogenesis; Citrate cycle (TCA cycle); Pentose phosphate pathway; Ascorbate and aldarate metabolism; Fatty acid degradation; Purine metabolism; Alanine, aspartate and glutamate metabolism; Glycine, serine and threonine metabolism; Pyruvate metabolism; Carbon fixation by Calvin cycle; Vitamin B6 metabolism; Nitrogen metabolism
